Organism: Sedimenticola selenatireducens. Proteins placed by automatic annotation (unreviewed entries).

Sub-pathway: heme O from protoheme
Step 1 of 1: heme o synthase (EC 2.5.1.141). Genes: cyoE (FHP88_02450, A0A558DVC8)
  heme b + (2E,6E)-farnesyl diphosphate + H2O = Fe(II)-heme o + diphosphate [RHEA:28070]

Pathway: heme O biosynthesis (porphyrin-containing compound metabolism) in Sedimenticola selenatireducens.
